EMBL GEMs Streptomyces leeuwenhoekii C34 DSM 42122 NRRL B 24963: Transport, Outer Membrane Porin
Organism: Streptomyces leeuwenhoekii C34 DSM 42122 NRRL B 24963
98 reactions and 2 genes.
The model file names no subsystems; reactions are grouped by the subsystem or pathway that their identifiers have in BiGG, VMH, KEGG or MetaCyc, so a group may be only a fragment of its pathway.

- 2',3'-Cyclic AMP [extracellular space] ⇌ 2',3'-Cyclic AMP [periplasm]. 23cAMP transport via diffusion (extracellular to periplasm), no gene assigned.
- 2',3'-Cyclic CMP [extracellular space] ⇌ 2',3'-Cyclic CMP [periplasm]. 23cCMP transport via diffusion (extracellular to periplasm), no gene assigned.
- 2',3'-Cyclic GMP [extracellular space] ⇌ 2',3'-Cyclic GMP [periplasm]. 23cGMP transport via diffusion (extracellular to periplasm), no gene assigned.
- 2',3'-Cyclic UMP [extracellular space] ⇌ 2',3'-Cyclic UMP [periplasm]. 23cUMP transport via diffusion (extracellular to periplasm), no gene assigned.
- 4-Aminobutanoate [extracellular space] ⇌ 4-Aminobutanoate [periplasm]. 4-aminobutyrate transport via diffusion (extracellular to periplasm), no gene assigned.
- Acetate [extracellular space] ⇌ Acetate [periplasm]. Acetate transport via diffusion (extracellular to periplasm), encoded by WP_029384914.1.
- Adenine [extracellular space] ⇌ Adenine [periplasm]. Adenine transport via diffusion (extracellular to periplasm), no gene assigned.
- 2-Oxoglutarate [extracellular space] ⇌ 2-Oxoglutarate [periplasm]. Alpha-ketoglutarate transport via diffusion (extracellular to periplasm), no gene assigned.
- L-Alanine [extracellular space] ⇌ L-Alanine [periplasm]. L-alanine transport via diffusion (extracellular to periplasm), no gene assigned.
- Allantoin [extracellular space] ⇌ Allantoin [periplasm]. Allantoin transport via diffusion (extracellular to periplasm), no gene assigned.
- AMP [extracellular space] ⇌ AMP [periplasm]. AMP transport via diffusion (extracellular to periplasm), no gene assigned.
- Arsenite [extracellular space] ⇌ Arsenite [periplasm]. Arsenite transport via diffusion (extracellular to periplasm), no gene assigned.
- L-Aspartate [extracellular space] ⇌ L-Aspartate [periplasm]. L-aspartate transport via diffusion (extracellular to periplasm), no gene assigned.
- Beta-Alanine [extracellular space] ⇌ Beta-Alanine [periplasm]. Beta-alanine transport via diffusion (extracellular to periplasm), no gene assigned.
- Butanesulfonate [extracellular space] ⇌ Butanesulfonate [periplasm]. Butanesulfonate transport via diffusion (extracellular to periplasm), encoded by WP_029384914.1.
- Butyrate (n-C4:0) [extracellular space] ⇌ Butyrate (n-C4:0) [periplasm]. Butyrate transport via diffusion (extracellular to periplasm), encoded by WP_029384914.1.
- Calcium [extracellular space] ⇌ Calcium [periplasm]. Calcium (Ca+2) transport via diffusion (extracellular to periplasm) (EC 3.6.3.8), encoded by WP_029384914.1.
- Cadmium [extracellular space] ⇌ Cadmium [periplasm]. Cadmium (Cd+2) transport via diffusion (extracellular to periplasm), encoded by WP_029384914.1.
- N,N'-diacetylchitobiose [extracellular space] ⇌ N,N'-diacetylchitobiose [periplasm]. Chitobiose transport via diffusion (extracellular to periplasm), no gene assigned.
- Citrate [extracellular space] ⇌ Citrate [periplasm]. Citrate transport via diffusion (extracellular to periplasm), no gene assigned.
- Cellobiose [extracellular space] ⇌ Cellobiose [periplasm]. Cellobiose transport transport via diffusion extracellular to periplasm, encoded by WP_029381608.1.
- Cellobiose [periplasm] → Cellobiose [cytosol]. Cellobiose transport via permease, no gene assigned.
- Chloride [extracellular space] ⇌ Chloride [periplasm]. Chloride (Cl-1) transport via diffusion (extracellular to periplasm), encoded by WP_029384914.1.
- CMP [extracellular space] ⇌ CMP [periplasm]. CMP transport via diffusion (extracellular to periplasm), no gene assigned.
- CO2 [extracellular space] ⇌ CO2 [periplasm]. CO2 transport via diffusion (extracellular to periplasm), encoded by WP_029384914.1.
- Co2+ [extracellular space] ⇌ Co2+ [periplasm]. Cobalt (Co+2) transport via diffusion (extracellular to periplasm), encoded by WP_029384914.1.
- L-Carnitine [extracellular space] ⇌ L-Carnitine [periplasm]. L-carnitine transport via diffusion (extracellular to periplasm), no gene assigned.
- Cu2+ [extracellular space] ⇌ Cu2+ [periplasm]. Copper (Cu+2) transport via diffusion (extracellular to periplasm), encoded by WP_029384914.1.
- Cu+ [extracellular space] ⇌ Cu+ [periplasm]. Copper (Cu+1) transport via diffusion (extracellular to periplasm), encoded by WP_029384914.1.
- Cytidine [extracellular space] ⇌ Cytidine [periplasm]. Cytidine transport via diffusion (extracellular to periplasm), no gene assigned.
- DAMP [extracellular space] ⇌ DAMP [periplasm]. DAMP transport via diffusion (extracellular to periplasm), no gene assigned.
- D Arabinose [extracellular space] ⇌ D Arabinose [periplasm]. D-arabinose transport via diffusion (extracellular to periplasm), encoded by WP_029381608.1.
- Decanoate (n-C10:0) [extracellular space] ⇌ Decanoate (n-C10:0) [periplasm]. Decanoate transport via diffusion (extracellular to periplasm), no gene assigned.
- DCMP [extracellular space] ⇌ DCMP [periplasm]. DCMP transport via diffusion (extracellular to periplasm), no gene assigned.
- DGMP [extracellular space] ⇌ DGMP [periplasm]. DGMP transport via diffusion (extracellular to periplasm), no gene assigned.
- Deoxyguanosine [extracellular space] ⇌ Deoxyguanosine [periplasm]. Deoxyguanosine transport via diffusion (extracellular to periplasm), no gene assigned.
- D-Lactate [extracellular space] ⇌ D-Lactate [periplasm]. D-lactate transport via diffusion (extracellular to periplasm), no gene assigned.
- D-Serine [extracellular space] ⇌ D-Serine [periplasm]. D-serine transport via diffusion (extracellular to periplasm), no gene assigned.
- DTMP [extracellular space] ⇌ DTMP [periplasm]. DTMP transport via diffusion (extracellular to periplasm), no gene assigned.
- Ethanesulfonate [extracellular space] ⇌ Ethanesulfonate [periplasm]. Ethanesulfonate transport via diffusion (extracellular to periplasm), encoded by WP_029384914.1.
- Ethanol [extracellular space] ⇌ Ethanol [periplasm]. Ethanol transport via diffusion (extracellular to periplasm), encoded by WP_029384914.1.
- Fe2+ [extracellular space] ⇌ Fe2+ [periplasm]. Iron (II) transport via diffusion (extracellular to periplasm), encoded by WP_029384914.1.
- Fe3+ [extracellular space] ⇌ Fe3+ [periplasm]. Iron (III) transport via diffusion (extracellular to periplasm), encoded by WP_029384914.1.
- Formate [extracellular space] ⇌ Formate [periplasm]. Formate transport via diffusion (extracellular to periplasm), encoded by WP_029384914.1.
- D-Glucose [extracellular space] ⇌ D-Glucose [periplasm]. Glucose transport via diffusion (extracellular to periplasm), no gene assigned.
- D-Glucuronate [extracellular space] ⇌ D-Glucuronate [periplasm]. D-glucuronat transport via diffusion (extracellular to periplasm), encoded by WP_029384914.1.
- Glycine betaine [extracellular space] ⇌ Glycine betaine [periplasm]. Glycine betaine transport via diffusion (extracellular to periplasm), no gene assigned.
- Glycerol 3-phosphate [extracellular space] ⇌ Glycerol 3-phosphate [periplasm]. Glycerol-3-phosphate transport via diffusion (extracellular to periplasm), no gene assigned.
- Glycerol [extracellular space] ⇌ Glycerol [periplasm]. Glycerol transport via diffusion (extracellular to periplasm), encoded by WP_029384914.1.
- Glycine [extracellular space] ⇌ Glycine [periplasm]. Glycine transport via diffusion (extracellular to periplasm), no gene assigned.
- GMP [extracellular space] ⇌ GMP [periplasm]. GMP transport via diffusion (extracellular to periplasm), no gene assigned.
- Guanosine [extracellular space] ⇌ Guanosine [periplasm]. Guanosine transport via diffusion (extracellular to periplasm), no gene assigned.
- H2O [extracellular space] ⇌ H2O [periplasm]. H2O transport via diffusion (extracellular to periplasm), encoded by WP_029384914.1 (can also be spontaneous).
- H2 [extracellular space] ⇌ H2 [periplasm]. Hydrogen transport via diffusion (extracellular to periplasm), encoded by WP_029384914.1.
- L-Histidine [extracellular space] ⇌ L-Histidine [periplasm]. L-histidine transport via diffusion (extracellular to periplasm), no gene assigned.
- H+ [extracellular space] ⇌ H+ [periplasm]. Proton transport via diffusion (extracellular to periplasm), encoded by WP_029384914.1.
- Hypoxanthine [extracellular space] ⇌ Hypoxanthine [periplasm]. Hypoxanthine transport via diffusion (extracellular to periplasm), encoded by WP_029384914.1.
- Isocitrate [extracellular space] ⇌ Isocitrate [periplasm]. Citrate transport via diffusion extracellular to periplasm, no gene assigned.
- L-Isoleucine [extracellular space] ⇌ L-Isoleucine [periplasm]. L-isoleucine transport via diffusion (extracellular to periplasm), encoded by WP_029384914.1.
- IMP [extracellular space] ⇌ IMP [periplasm]. IMP transport via diffusion (extracellular to periplasm), no gene assigned.
- Myo-Inositol [extracellular space] ⇌ Myo-Inositol [periplasm]. Inositol transport via diffusion (extracellular to periplasm), no gene assigned.
- Isethionic acid [extracellular space] ⇌ Isethionic acid [periplasm]. Isethionate transport via diffusion (extracellular to periplasm), encoded by WP_029384914.1.
- Potassium [extracellular space] ⇌ Potassium [periplasm]. Potassium transport via diffusion (extracellular to periplasm), encoded by WP_029384914.1.
- L-Leucine [extracellular space] ⇌ L-Leucine [periplasm]. L-leucine transport via diffusion (extracellular to periplasm), encoded by WP_029384914.1.
- L-Lactate [extracellular space] ⇌ L-Lactate [periplasm]. L-lactate transport via diffusion (extracellular to periplasm), no gene assigned.
- L-Lysine [extracellular space] ⇌ L-Lysine [periplasm]. L-lysine transport via diffusion (extracellular to periplasm), encoded by WP_029384914.1.
- Methanol [extracellular space] ⇌ Methanol [periplasm]. Methanol transport via diffusion (extracellular to periplasm), encoded by WP_029384914.1.
- Magnesium [extracellular space] ⇌ Magnesium [periplasm]. Magnesium (Mg+2) transport via diffusion (extracellular to periplasm), encoded by WP_029384914.1.
- Mn2+ [extracellular space] ⇌ Mn2+ [periplasm]. Manganese (Mn+2) transport via diffusion (extracellular to periplasm), encoded by WP_029384914.1.
- Methanesulfonate [extracellular space] ⇌ Methanesulfonate [periplasm]. Methanesulfonate transport via diffusion (extracellular to periplasm), encoded by WP_029384914.1.
- Sodium [extracellular space] ⇌ Sodium [periplasm]. Sodium transport via diffusion (extracellular to periplasm), encoded by WP_029384914.1.
- Ammonium [extracellular space] ⇌ Ammonium [periplasm]. Ammonia transport via diffusion (extracellular to periplasm), encoded by WP_029384914.1 (can also be spontaneous).
- Nickel [extracellular space] ⇌ Nickel [periplasm]. Nickel transport via diffusion (extracellular to periplasm), encoded by WP_029384914.1.
- Nitrite [extracellular space] ⇌ Nitrite [periplasm]. Nitrite transport via diffusion (extracellular to periplasm), encoded by WP_029384914.1.
- Nitrate [extracellular space] ⇌ Nitrate [periplasm]. Nitrate transport via diffusion (extracellular to periplasm), encoded by WP_029384914.1.
- Octanoate (n-C8:0) [extracellular space] ⇌ Octanoate (n-C8:0) [periplasm]. Octanoate transport via diffusion (extracellular to periplasm), no gene assigned.
- Phosphate [extracellular space] ⇌ Phosphate [periplasm]. Phosphate transport via diffusion (extracellular to periplasm), encoded by WP_029384914.1.
- Propionate (n-C3:0) [extracellular space] ⇌ Propionate (n-C3:0) [periplasm]. Propionate transport via diffusion, encoded by WP_029384914.1.
- L-Prolinylglycine [extracellular space] ⇌ L-Prolinylglycine [periplasm]. L-Prolinylglycine transport via diffusion (extracellular to periplasm), no gene assigned.
- Putrescine [extracellular space] ⇌ Putrescine [periplasm]. Putrescine transport via diffusion (extracellular to periplasm), no gene assigned.
- Pyruvate [extracellular space] ⇌ Pyruvate [periplasm]. Pyruvate transport via diffusion (extracellular to periplasm), encoded by WP_029384914.1.
- Raffinose [extracellular space] ⇌ Raffinose [periplasm]. Raffinose transport transport via diffusion extracellular to periplasm, encoded by WP_029381608.1.
- D-Ribose [extracellular space] ⇌ D-Ribose [periplasm]. Ribose transport via diffusion (extracellular to periplasm), no gene assigned.
- Salicin [extracellular space] ⇌ Salicin [periplasm]. Salicin transport transport via diffusion extracellular to periplasm, encoded by WP_029381608.1.
- Shikimate [extracellular space] ⇌ Shikimate [periplasm]. Shikimate transport via diffusion (extracellular to periplasm), no gene assigned.
- Sulfate [extracellular space] ⇌ Sulfate [periplasm]. Sulfate transport via diffusion (extracellular to periplasm), encoded by WP_029384914.1.
- Spermidine [extracellular space] ⇌ Spermidine [periplasm]. Spermidine transport via diffusion (extracellular to periplasm), no gene assigned.
- Sulfoacetate [extracellular space] ⇌ Sulfoacetate [periplasm]. Sulfoaceate transport via diffusion (extracellular to periplasm), encoded by WP_029384914.1.
- D-tartrate [extracellular space] ⇌ D-tartrate [periplasm]. D-tartrate transport via diffusion (extracellular to periplasm), no gene assigned.
- Taurine [extracellular space] ⇌ Taurine [periplasm]. Taurine transport via diffusion (extracellular to periplasm), encoded by WP_029384914.1.
- Thymidine [extracellular space] ⇌ Thymidine [periplasm]. Thymidine transport via diffusion (extracellular to periplasm), no gene assigned.
- UMP [extracellular space] ⇌ UMP [periplasm]. UMP transport via diffusion (extracellular to periplasm), no gene assigned.
- Uracil [extracellular space] ⇌ Uracil [periplasm]. Uracil transport via diffusion (extracellular to periplasm), no gene assigned.
- L-Valine [extracellular space] ⇌ L-Valine [periplasm]. L-valine transport via diffusion (extracellular to periplasm), encoded by WP_029384914.1.
- Xanthosine 5'-phosphate [extracellular space] ⇌ Xanthosine 5'-phosphate [periplasm]. XMP transport via diffusion (extracellular to periplasm), no gene assigned.
- Xanthosine [extracellular space] ⇌ Xanthosine [periplasm]. Xanthosine transport via diffusion (extracellular to periplasm), no gene assigned.
- D-Xylose [extracellular space] ⇌ D-Xylose [periplasm]. D-xylose transport via diffusion (extracellular to periplasm), no gene assigned.
- Zinc [extracellular space] ⇌ Zinc [periplasm]. Zinc (Zn+2) transport via diffusion (extracellular to periplasm), encoded by WP_029384914.1.